Organism: Rattus norvegicus (translated from human by orthology)
Evidence: text mining, prediction, high-throughput screens or automatic expansion of pathway diagrams; not curated as such by hand

Text-mined or predicted regulation:
- Transcription factors without a cited paper, each regulates transcription of [this gene product]: A0A8I5ZMQ8, Egr1, Ets1, Hnf4a, Mitf, Tfap2c [PAZAR, DoRothEA confidence D]; E2f4 [ARACNe-GTEx, PAZAR, DoRothEA confidence D]; Fos [HOCOMOCO, PAZAR, DoRothEA confidence C]; Hbp1 [ARACNe-GTEx, ReMap, DoRothEA confidence C]; Myc [ENCODE-proximal]; Sox9, Tfdp1, Usf2 [ReMap, DoRothEA confidence D]

Target: Cln6
Identifier: D3ZZ46